Organism: Quercus lobata
Source: MapMan bin assignment (PLAZA 5.0)

Genes assigned to this bin (2):
- LOC115990743 (serine/threonine-protein phosphatase 2A 65 kDa regulatory subunit A)
- QL10p025031

MapMan bin: Cell cycle organisation > cytokinesis > preprophase microtubule organization > TON1-TRM-PP2A (TTP) preprophase band formation complex > scaffolding component PP2A-phosphatase
Identifier: 13.4.1.2.4
Parent bin: Cell cycle organisation > cytokinesis > preprophase microtubule organization > TON1-TRM-PP2A (TTP) preprophase band formation complex
